Riboflavin biosynthesis in Streptomyces lasalocidi

Class: Cofactor biosynthesis. Proteins placed by automatic annotation (unreviewed entries).

Sub-pathway: 2-hydroxy-3-oxobutyl phosphate from D-ribulose 5-phosphate
Step 1 of 1: 3,4-dihydroxy-2-butanone-4-phosphate synthase (EC 4.1.99.12); GTP cyclohydrolase II (EC 3.5.4.25). Genes: ribBA (E4U91_06075, A0A4U5WEL3)
  D-ribulose 5-phosphate = (2S)-2-hydroxy-3-oxobutyl phosphate + formate + H(+) [RHEA:18457]
  GTP + 4 H2O = 2,5-diamino-6-hydroxy-4-(5-phosphoribosylamino)-pyrimidine + formate + 2 phosphate + 3 H(+) [RHEA:23704]

Sub-pathway: 5-amino-6-(D-ribitylamino)uracil from GTP
Step 1 of 4: GTP cyclohydrolase II (EC 3.5.4.25). Genes: ribA (E4U91_16580, A0A4U5WK94), ribA (E4U91_30175, A0A4U5WNW9)
  GTP + 4 H2O = 2,5-diamino-6-hydroxy-4-(5-phosphoribosylamino)-pyrimidine + formate + 2 phosphate + 3 H(+) [RHEA:23704]
Step 2 of 4: diaminohydroxyphosphoribosylaminopyrimidine deaminase (EC 3.5.4.26); 5-amino-6-(5-phosphoribosylamino)uracil reductase (EC 1.1.1.193). Genes: E4U91_16570 (A0A4U5WI13)
  2,5-diamino-6-hydroxy-4-(5-phosphoribosylamino)-pyrimidine + H2O + H(+) = 5-amino-6-(5-phospho-D-ribosylamino)uracil + NH4(+) [RHEA:21868]
  5-amino-6-(5-phospho-D-ribitylamino)uracil + NADP(+) = 5-amino-6-(5-phospho-D-ribosylamino)uracil + NADPH + H(+) [RHEA:17845]

Sub-pathway: riboflavin from 2-hydroxy-3-oxobutyl phosphate and 5-amino-6-(D-ribitylamino)uracil
Step 1 of 2: 6,7-dimethyl-8-ribityllumazine synthase (EC 2.5.1.78). Genes: ribH (E4U91_06070, A0A4U5WFL8)
  (2S)-2-hydroxy-3-oxobutyl phosphate + 5-amino-6-(D-ribitylamino)uracil = 6,7-dimethyl-8-(1-D-ribityl)lumazine + phosphate + 2 H2O + H(+) [RHEA:26152]
